L-methionine biosynthesis via salvage pathway in Treponema ruminis

Class: Amino-acid biosynthesis. Proteins placed by automatic annotation (unreviewed entries).

Other members. Genes: HNP76_000237 (A0A7W8LKX5)
